Receptor: pcdha8l
Organism: Danio rerio

Ligands in cell-cell communication lists:
pcdha8l: listed by ConnectomeDB2025; inferred from the human pair; PMID 25171406